EMBL GEMs Lutibaculum baratangense AMV1: Fatty acid activation
Organism: Lutibaculum baratangense AMV1
3 reactions and 2 genes.
The model file names no subsystems; reactions are grouped by the subsystem or pathway that their identifiers have in BiGG, VMH, KEGG or MetaCyc, so a group may be only a fragment of its pathway.

- ATP + CoA + Hexadecanoate (n-C16:0) → AMP + Palmitoyl-CoA (n-C16:0CoA) + Diphosphate in the cytosol. Fatty acid  CoA ligase  hexadecanoate (EC 6.2.1.3), encoded by WP_023431253.1 or WP_040485997.1.
- ATP + CoA + Hexadecenoate (n-C16:1) → AMP + Hexadecenoyl-CoA (n-C16:1CoA) + Diphosphate in the cytosol. Fatty acid  CoA ligase  hexadecenoate, encoded by WP_023431253.1 or WP_040485997.1.
- ATP + CoA + Octadecenoate (n-C18:1) → AMP + Octadecenoyl-CoA (n-C18:1CoA) + Diphosphate in the cytosol. Fatty acid  CoA ligase  octadecenoate, encoded by WP_023431253.1 or WP_040485997.1.

Genes: WP_023431253.1, WP_040485997.1